Glycerophospholipid metabolism in Hasllibacter halocynthiae

Class: Membrane lipid metabolism. Proteins placed by automatic annotation (unreviewed entries).

Member: glycerol-3-phosphate dehydrogenase [NAD(P)(+)] (EC 1.1.1.94); glycerol-3-phosphate dehydrogenase (NAD(+)) (EC 1.1.1.8). Genes: gpsA (BCF33_2047, A0A2T0X2L7)
  sn-glycerol 3-phosphate + NAD(+) = dihydroxyacetone phosphate + NADH + H(+) [RHEA:11092]
  sn-glycerol 3-phosphate + NADP(+) = dihydroxyacetone phosphate + NADPH + H(+) [RHEA:11096]
